Gibberellin biosynthesis I (non C-3, non C-13 hydroxylation)

Organism: Triticum aestivum
Source: Plant Reactome R-TAE-1119625; GO: gibberellin biosynthetic process (GO:0009686)

Inferred computationally, by protein orthology, from the curated rice pathway; names of forms and residue numbers follow that pathway's proteins.

Part of: Hormone signaling, transport, and metabolism

Steps in order:

Reaction 1: GA12+O2+alpha-ketoglutarate->GA15+CO2+succinate
Inputs: GA12 + O2 + 2OG
Outputs: GA15 + CO2 + SUCCA
Location: cytosol
Where:
  GA12 = gibberellin A12
  2OG = 2-oxoglutarate(2-)
  GA15 = gibberellin A15 (diacid form)
  SUCCA = succinate(2-)
Next: step 2

Reaction 2: GA15+alpha-ketoglutarate+O2->GA24+succinate+CO2+H2O
Inputs: GA15 + 2OG + O2
Outputs: GA24 + SUCCA + CO2 + H2O
Location: cytosol
Catalysed by: Homologues of oxidoreductase (LOC_OS01G09300.1), 2-oxoglutarate-dependent dioxygenase activity (EC 1.14.11)
Where:
  GA24 = gibberellin A24
  Homologues of oxidoreductase (LOC_OS01G09300.1) = any of LOC123068925, LOC123077445, TraesCS3A02G109200
Next: step 4, step 3

Reaction 3: GA24+O2+alpha-ketoglutarate->GA9+CO2+succinate
Inputs: GA24 + O2 + 2OG
Outputs: GA9 + CO2 + SUCCA
Location: cytosol
Where:
  GA9 = gibberellin A9

Reaction 4: GA24+O2+alpha-ketoglutarate->GA25+CO2+succinate
Inputs: GA24 + O2 + 2OG
Outputs: GA25 + CO2 + SUCCA
Location: cytosol
Where:
  GA25 = gibberellin A25

Members (3): LOC123068925, LOC123077445, TraesCS3A02G109200